Taurine and hypotaurine metabolism - Desulforapulum autotrophicum
KEGG pathway dat00430
Organism: Desulforapulum autotrophicum (Prokaryotes > Bacteria > Thermodesulfobacteriota > Desulforapulum)
Derived from the reference map by orthology, which does not show that the pathway is active here.
Class: Metabolism > Metabolism of other amino acids

Reactions:
L-Cysteate => Taurine. L-Cysteate <=> Taurine + CO2 (R01682, EC 4.1.1.15). Catalysed by glutamate decarboxylase: HRM2_37530.
L-Glutamate => 2-Oxoglutarate. L-Glutamate + NAD+ + H2O <=> 2-Oxoglutarate + Ammonia + NADH + H+ (R00243, EC 1.4.1.2). Catalysed by glutamate dehydrogenase: gdhA2 (HRM2_03510), gdhA3 (HRM2_38410), gdhA4 (HRM2_38710), gdhA5 (HRM2_41970).
L-Alanine <=> Pyruvate. L-Alanine + NAD+ + H2O <=> Pyruvate + Ammonia + NADH + H+ (R00396, EC 1.4.1.1). Catalysed by alanine dehydrogenase: ald2 (HRM2_46090).
3-Sulfino-L-alanine => Hypotaurine. 3-Sulfino-L-alanine <=> Hypotaurine + CO2 (R02466, EC 4.1.1.15). Catalysed by glutamate decarboxylase: HRM2_37530.
